Agmatine biosynthesis in Gossypium harknessii

Class: Amine and polyamine biosynthesis. Proteins placed by automatic annotation (unreviewed entries).

Sub-pathway: agmatine from L-arginine
Step 1 of 1: arginine decarboxylase (EC 4.1.1.19). Genes: Gohar_017189 (A0A7J9G6F0), Gohar_009788 (A0A7J9GNW3)
  L-arginine + H(+) = agmatine + CO2 [RHEA:17641]
